Tetrahydrofolate biosynthesis in Vagococcus fessus

Class: Cofactor biosynthesis. Proteins placed by automatic annotation (unreviewed entries).

Sub-pathway: 5,6,7,8-tetrahydrofolate from 7,8-dihydrofolate
Step 1 of 1: dihydrofolate reductase (EC 1.5.1.3). Genes: CBF31_01385 (A0A430AC12)
  (6S)-5,6,7,8-tetrahydrofolate + NADP(+) = 7,8-dihydrofolate + NADPH + H(+) [RHEA:15009]
